D-alanine biosynthesis in Algoriella xinjiangensis

Class: Amino-acid biosynthesis. Proteins placed by automatic annotation (unreviewed entries).

Sub-pathway: D-alanine from L-alanine
Step 1 of 1: alanine racemase (EC 5.1.1.1). Genes: SAMN05421738_11164 (A0A1I4YIC5)
  L-alanine = D-alanine [RHEA:20249]
